Organism: Methanolobus profundi. Proteins placed by automatic annotation (unreviewed entries).

Sub-pathway: FMN from riboflavin (CTP route)
Step 1 of 1: CTP-dependent riboflavin kinase (EC 2.7.1.161). Genes: ribK (SAMN04488696_1392, A0A1I4R6E5)
  riboflavin + CTP = CDP + FMN + H(+) [RHEA:25021]

Pathway: FMN biosynthesis (cofactor biosynthesis) in Methanolobus profundi.
